Organism: Pseudomonas kielensis. Proteins placed by automatic annotation (unreviewed entries).

Member: pyrroloquinoline-quinone synthase (EC 1.3.3.11). Genes: pqqC (H7995_04510, A0A7X1GAT2), pqqC (H7995_06030, A0A7X1GD14)
  6-(2-amino-2-carboxyethyl)-7,8-dioxo-1,2,3,4,7,8-hexahydroquinoline-2,4-dicarboxylate + 3 O2 = pyrroloquinoline quinone + 2 H2O2 + 2 H2O + H(+) [RHEA:10692]
Member: PqqA peptide cyclase (EC 1.21.98.4). Genes: pqqE (H7995_06020, A0A7X1GBD0), pqqE (H7995_04520, A0A7X1GCI1)
  [PQQ precursor protein] + S-adenosyl-L-methionine = E-Y cross-linked-[PQQ precursor protein] + 5'-deoxyadenosine + L-methionine + H(+) [RHEA:56836]
Other members. Genes: pqqB (H7995_04505, A0A7X1GAS3), pqqD (H7995_04515, A0A7X1GAS9), pqqA (H7995_04500, A0A7X1GAX3), pqqD (H7995_06025, A0A7X1GBC3), pqqB (H7995_06035, A0A7X1GBE4), pqqF (H7995_06045, A0A7X1GBK0), pqqA (H7995_06040, A0A7X1GC74)

Pathway: pyrroloquinoline quinone biosynthesis (cofactor biosynthesis) in Pseudomonas kielensis.
